Naphthalene degradation - Leptospira kobayashii
KEGG pathway lkb00626
Organism: Leptospira kobayashii (Prokaryotes > Bacteria > Spirochaetota > Leptospira)
Genes are placed on KEGG's reference pathway by orthology. The organism may not use every step.
Class: Metabolism > Xenobiotics biodegradation and metabolism

Reactions
- 1-Hydroxymethylnaphthalene => 1-Naphthaldehyde. 1-Hydroxymethylnaphthalene + NAD+ <=> 1-Naphthaldehyde + NADH + H+ (R06917, EC 1.1.1.1). Catalysed by alcohol dehydrogenase, propanol-preferring: adhP_5 (LPTSP3_g34370).
- (2-Naphthyl)methanol => 2-Naphthaldehyde. (2-Naphthyl)methanol + NAD+ <=> 2-Naphthaldehyde + NADH + H+ (R06927, EC 1.1.1.1). Catalysed by alcohol dehydrogenase, propanol-preferring: adhP_5.
